Pathway: Valine, leucine and isoleucine degradation - Sphingobium wenxiniae
KEGG pathway sbd00280
Organism: Sphingobium wenxiniae (Prokaryotes > Bacteria > Alphaproteobacteria > Sphingobium)
The steps and any description are KEGG's general ones. This genome's genes are matched to them by orthology.
Class: Metabolism > Amino acid metabolism

## Propanoyl-CoA metabolism, propanoyl-CoA => succinyl-CoA (module M00741, complete in this genome)
(1) Propanoyl-CoA => (S)-Methylmalonyl-CoA. ATP + Propanoyl-CoA + HCO3- <=> ADP + Orthophosphate + (S)-Methylmalonyl-CoA (R01859, EC 6.4.1.3). Catalysed by propionyl-CoA carboxylase alpha subunit: ATN00_13175; propionyl-CoA carboxylase beta subunit: ATN00_13150; acetyl-CoA/propionyl-CoA/long-chain acyl-CoA carboxylase, biotin carboxylase, biotin carboxyl carrier protein: ATN00_15560.
(2) (S)-Methylmalonyl-CoA <=> (R)-Methylmalonyl-CoA. (R)-Methylmalonyl-CoA <=> (S)-Methylmalonyl-CoA (R02765, EC 5.1.99.1). Catalysed by methylmalonyl-CoA/ethylmalonyl-CoA epimerase: ATN00_13160.
(3) (R)-Methylmalonyl-CoA <=> Succinyl-CoA (R00833, EC 5.4.99.2). Catalysed by methylmalonyl-CoA mutase: ATN00_13165.

## Leucine degradation, leucine => acetoacetate + acetyl-CoA (module M00036, partly present)
(1) L-Leucine <=> 4-Methyl-2-oxopentanoate. L-Leucine + 2-Oxoglutarate <=> 4-Methyl-2-oxopentanoate + L-Glutamate (R01090, EC 2.6.1.42). Catalysed by branched-chain amino acid aminotransferase: ATN00_04150.
(2) 4-Methyl-2-oxopentanoate + Enzyme N6-(lipoyl)lysine => [Dihydrolipoyllysine-residue (2-methylpropanoyl)transferase] S-(3-methylbutanoyl)dihydrolipoyllysine. 4-Methyl-2-oxopentanoate + Thiamin diphosphate <=> 3-Methyl-1-hydroxybutyl-ThPP + CO2 (R07601, EC 1.2.4.4). Catalysed by 2-oxoisovalerate dehydrogenase E1 component subunit alpha: ATN00_16910; 2-oxoisovalerate dehydrogenase E1 component subunit beta: ATN00_16905. Then: 3-Methyl-1-hydroxybutyl-ThPP + Enzyme N6-(lipoyl)lysine <=> [Dihydrolipoyllysine-residue (2-methylpropanoyl)transferase] S-(3-methylbutanoyl)dihydrolipoyllysine + Thiamin diphosphate (R07602, EC 1.2.4.4). Catalysed by 2-oxoisovalerate dehydrogenase E1 component subunit alpha: ATN00_16910; 2-oxoisovalerate dehydrogenase E1 component subunit beta: ATN00_16905.
(3) [Dihydrolipoyllysine-residue (2-methylpropanoyl)transferase] S-(3-methylbutanoyl)dihydrolipoyllysine => 3-Methylbutanoyl-CoA + Enzyme N6-(dihydrolipoyl)lysine. 3-Methylbutanoyl-CoA + Enzyme N6-(dihydrolipoyl)lysine <=> CoA + [Dihydrolipoyllysine-residue (2-methylpropanoyl)transferase] S-(3-methylbutanoyl)dihydrolipoyllysine (R04097, EC 2.3.1.168). Catalysed by 2-oxoisovalerate dehydrogenase E2 component (dihydrolipoyl transacylase): ATN00_16900.
(4) Enzyme N6-(dihydrolipoyl)lysine => Enzyme N6-(lipoyl)lysine. Enzyme N6-(dihydrolipoyl)lysine + NAD+ <=> Enzyme N6-(lipoyl)lysine + NADH + H+ (R07618, EC 1.8.1.4). Catalysed by dihydrolipoyl dehydrogenase: ATN00_14280, ATN00_19005.
(5) From the product of step 3: 3-Methylbutanoyl-CoA => 3-Methylcrotonyl-CoA. 3-Methylbutanoyl-CoA + FAD <=> 3-Methylcrotonyl-CoA + FADH2 (R04095, EC 1.3.8.4, 1.3.8.7). Catalysed by acyl-CoA dehydrogenase: ATN00_00930, ATN00_17585; isovaleryl-CoA dehydrogenase: ATN00_15515, ATN00_15670.
(6) 3-Methylcrotonyl-CoA => 3-Methylglutaconyl-CoA. ATP + 3-Methylcrotonyl-CoA + HCO3- <=> ADP + Orthophosphate + 3-Methylglutaconyl-CoA (R04138, EC 6.4.1.4). Catalysed by 3-methylcrotonyl-CoA carboxylase alpha subunit: ATN00_15660; 3-methylcrotonyl-CoA carboxylase beta subunit: ATN00_15570, ATN00_15665.
(7) 3-Methylglutaconyl-CoA <=> (S)-3-Hydroxy-3-methylglutaryl-CoA. Reaction R02085. No gene is listed for this step.
(8) (S)-3-Hydroxy-3-methylglutaryl-CoA => Acetoacetate. Reaction R01360. No gene is listed for this step.

## Further reactions
  3-Methyl-2-oxobutanoic acid + Thiamin diphosphate => 2-Methyl-1-hydroxypropyl-ThPP. 3-Methyl-2-oxobutanoic acid + Thiamin diphosphate <=> 2-Methyl-1-hydroxypropyl-ThPP + CO2 (R07599, EC 1.2.4.4). Catalysed by 2-oxoisovalerate dehydrogenase E1 component subunit alpha: ATN00_16910; 2-oxoisovalerate dehydrogenase E1 component subunit beta: ATN00_16905.
  2-Methyl-1-hydroxypropyl-ThPP + Enzyme N6-(lipoyl)lysine <=> [Dihydrolipoyllysine-residue (2-methylpropanoyl)transferase] S-(2-methylpropanoyl)dihydrolipoyllysine + Thiamin diphosphate (R07600, EC 1.2.4.4). Catalysed by 2-oxoisovalerate dehydrogenase E1 component subunit alpha: ATN00_16910; 2-oxoisovalerate dehydrogenase E1 component subunit beta: ATN00_16905.
  (S)-3-Methyl-2-oxopentanoic acid + Thiamin diphosphate => 2-Methyl-1-hydroxybutyl-ThPP. (S)-3-Methyl-2-oxopentanoic acid + Thiamin diphosphate <=> 2-Methyl-1-hydroxybutyl-ThPP + CO2 (R07603, EC 1.2.4.4). Catalysed by 2-oxoisovalerate dehydrogenase E1 component subunit alpha: ATN00_16910; 2-oxoisovalerate dehydrogenase E1 component subunit beta: ATN00_16905.
  Enzyme N6-(lipoyl)lysine + 2-Methyl-1-hydroxybutyl-ThPP => [Dihydrolipoyllysine-residue (2-methylpropanoyl)transferase] S-(2-methylbutanoyl)dihydrolipoyllysine + Thiamin diphosphate. 2-Methyl-1-hydroxybutyl-ThPP + Enzyme N6-(lipoyl)lysine <=> [Dihydrolipoyllysine-residue (2-methylpropanoyl)transferase] S-(2-methylbutanoyl)dihydrolipoyllysine + Thiamin diphosphate (R07604, EC 1.2.4.4). Catalysed by 2-oxoisovalerate dehydrogenase E1 component subunit alpha: ATN00_16910; 2-oxoisovalerate dehydrogenase E1 component subunit beta: ATN00_16905.
  [Dihydrolipoyllysine-residue (2-methylpropanoyl)transferase] S-(2-methylbutanoyl)dihydrolipoyllysine => (S)-2-Methylbutanoyl-CoA + Enzyme N6-(dihydrolipoyl)lysine. (S)-2-Methylbutanoyl-CoA + Enzyme N6-(dihydrolipoyl)lysine <=> CoA + [Dihydrolipoyllysine-residue (2-methylpropanoyl)transferase] S-(2-methylbutanoyl)dihydrolipoyllysine (R03174, EC 2.3.1.168). Catalysed by 2-oxoisovalerate dehydrogenase E2 component (dihydrolipoyl transacylase): ATN00_16900.
  (S)-2-Methylbutanoyl-CoA => 2-Methylbut-2-enoyl-CoA. (S)-2-Methylbutanoyl-CoA + Acceptor <=> 2-Methylbut-2-enoyl-CoA + Reduced acceptor (R03172, EC 1.3.8.7). Catalysed by acyl-CoA dehydrogenase: ATN00_00930, ATN00_17585.
  2-Methylbut-2-enoyl-CoA => (2S,3S)-3-Hydroxy-2-methylbutanoyl-CoA. (2S,3S)-3-Hydroxy-2-methylbutanoyl-CoA <=> 2-Methylbut-2-enoyl-CoA + H2O (R04204, EC 4.2.1.17). Catalysed by enoyl-CoA hydratase: ATN00_11735, ATN00_15540; 3-hydroxyacyl-CoA dehydrogenase / enoyl-CoA hydratase / 3-hydroxybutyryl-CoA epimerase: ATN00_11705, ATN00_17540.
  (2S,3S)-3-Hydroxy-2-methylbutanoyl-CoA <=> 2-Methylacetoacetyl-CoA. (2S,3S)-3-Hydroxy-2-methylbutanoyl-CoA + NAD+ <=> 2-Methylacetoacetyl-CoA + NADH + H+ (R04203, EC 1.1.1.35). Catalysed by 3-hydroxyacyl-CoA dehydrogenase / enoyl-CoA hydratase / 3-hydroxybutyryl-CoA epimerase: ATN00_11705, ATN00_17540.
  2-Methylacetoacetyl-CoA => Propanoyl-CoA + Acetyl-CoA. Propanoyl-CoA + Acetyl-CoA <=> CoA + 2-Methylacetoacetyl-CoA (R00927, EC 2.3.1.16). Catalysed by acetyl-CoA acyltransferase: ATN00_15545.
  Acetyl-CoA <=> Acetoacetyl-CoA. 2 Acetyl-CoA <=> CoA + Acetoacetyl-CoA (R00238, EC 2.3.1.16, 2.3.1.9). Catalysed by acetyl-CoA C-acetyltransferase: ATN00_03190, ATN00_09130, ATN00_11710, ATN00_13155, ATN00_13195, ATN00_13435, ATN00_15030, ATN00_17545, ATN00_20990; acetyl-CoA acyltransferase: ATN00_15545.
  [Dihydrolipoyllysine-residue (2-methylpropanoyl)transferase] S-(2-methylpropanoyl)dihydrolipoyllysine => 2-Methylpropanoyl-CoA + Enzyme N6-(dihydrolipoyl)lysine. 2-Methylpropanoyl-CoA + Enzyme N6-(dihydrolipoyl)lysine <=> CoA + [Dihydrolipoyllysine-residue (2-methylpropanoyl)transferase] S-(2-methylpropanoyl)dihydrolipoyllysine (R02662, EC 2.3.1.168). Catalysed by 2-oxoisovalerate dehydrogenase E2 component (dihydrolipoyl transacylase): ATN00_16900.
  2-Methylpropanoyl-CoA => 2-Methylprop-2-enoyl-CoA. 2-Methylpropanoyl-CoA + Acceptor <=> 2-Methylprop-2-enoyl-CoA + Reduced acceptor (R02661, EC 1.3.8.7). Catalysed by acyl-CoA dehydrogenase: ATN00_00930, ATN00_17585.
  2-Methylprop-2-enoyl-CoA => (S)-3-Hydroxyisobutyryl-CoA. 2-Methylprop-2-enoyl-CoA + H2O <=> (S)-3-Hydroxyisobutyryl-CoA (R04224, EC 4.2.1.17). Catalysed by enoyl-CoA hydratase: ATN00_11735, ATN00_15540; 3-hydroxyacyl-CoA dehydrogenase / enoyl-CoA hydratase / 3-hydroxybutyryl-CoA epimerase: ATN00_11705, ATN00_17540.
  (S)-3-Hydroxyisobutyrate <=> (S)-Methylmalonate semialdehyde. (S)-3-Hydroxyisobutyrate + NAD+ <=> (S)-Methylmalonate semialdehyde + NADH + H+ (R05066, EC 1.1.1.31). Catalysed by 3-hydroxyisobutyrate dehydrogenase: ATN00_09765, ATN00_09960, ATN00_18030.
  (S)-Methylmalonate semialdehyde => Methylmalonate. (S)-Methylmalonate semialdehyde + NAD+ + H2O <=> Methylmalonate + NADH + H+ (R03869, EC 1.2.1.3). Catalysed by aldehyde dehydrogenase (NAD+): ATN00_07585.
  3-Methylcrotonyl-CoA <=> 3-Hydroxyisovaleryl-CoA. 3-Hydroxyisovaleryl-CoA <=> 3-Methylcrotonyl-CoA + H2O (R04137, EC 4.2.1.17). Catalysed by enoyl-CoA hydratase: ATN00_11735, ATN00_15540; 3-hydroxyacyl-CoA dehydrogenase / enoyl-CoA hydratase / 3-hydroxybutyryl-CoA epimerase: ATN00_11705, ATN00_17540.
  Acetoacetate <=> Acetoacetyl-CoA. Succinyl-CoA + Acetoacetate <=> Succinate + Acetoacetyl-CoA (R00410, EC 2.8.3.5). Catalysed by 3-oxoacid CoA-transferase subunit A: ATN00_11110, ATN00_19575; 3-oxoacid CoA-transferase subunit B: ATN00_19570.
  L-Valine <=> 3-Methyl-2-oxobutanoic acid. L-Valine + 2-Oxoglutarate <=> 3-Methyl-2-oxobutanoic acid + L-Glutamate (R01214, EC 2.6.1.42). Catalysed by branched-chain amino acid aminotransferase: ATN00_04150.
  2-Methyl-3-oxopropanoate => Propanoyl-CoA. 2-Methyl-3-oxopropanoate + CoA + NAD+ <=> Propanoyl-CoA + CO2 + NADH + H+ (R00922, EC 1.2.1.27). Catalysed by malonate-semialdehyde dehydrogenase (acetylating) / methylmalonate-semialdehyde dehydrogenase: ATN00_18045.
  L-Isoleucine <=> (S)-3-Methyl-2-oxopentanoic acid. L-Isoleucine + 2-Oxoglutarate <=> (S)-3-Methyl-2-oxopentanoic acid + L-Glutamate (R02199, EC 2.6.1.42). Catalysed by branched-chain amino acid aminotransferase: ATN00_04150.

## Other genes on the map
  ATN00_15840: oxidoreductase
  ATN00_17600: methylmalonyl-CoA epimerase

## Modules complete in this genome
  Propanoyl-CoA metabolism, propanoyl-CoA => succinyl-CoA (M00741)
